Cell wall organisation > cell wall proteins > hydroxyproline-rich glycoprotein activities > arabinogalactan-protein activities > lysine-rich arabinogalactan protein
Cucumis sativus, MapMan bin assignment (MapMan store resource 536)

Identifier: 21.4.1.1.2
Parent bin: Cell wall organisation > cell wall proteins > hydroxyproline-rich glycoprotein activities > arabinogalactan-protein activities

Genes assigned to this bin (1):
- csav3_6g043770
